S-adenosyl-L-methionine biosynthesis in Geodermatophilus pulveris

Class: Amino-acid biosynthesis. Proteins placed by automatic annotation (unreviewed entries).

Sub-pathway: S-adenosyl-L-methionine from L-methionine
Step 1 of 1: methionine adenosyltransferase (EC 2.5.1.6). Genes: metK (SAMN06893096_104397, A0A239F165)
  L-methionine + ATP + H2O = S-adenosyl-L-methionine + phosphate + diphosphate [RHEA:21080]
